Organism: Homo sapiens

Components:
- HLCS (Biotin--protein ligase, UniProt P50747)
- TMC7 (Transmembrane channel-like protein 7, UniProt Q7Z402)
- TBC1D20 (TBC1 domain family member 20, UniProt Q96BZ9)

hu.MAP: huMAP3_14381.1
Evidence: machine learning method evidence used in automatic assertion (ECO:0008004)

Complex: Predicted complex HLCS-TBC1D20-TMC7
Complex Portal accession: CPX-16979